Organism: Oryza sativa ssp. japonica
Source: MapMan bin assignment (PLAZA 5.0)

CcmABC complex (1):
- LOC4337075 (ABC transporter I family member 1)

Heme chaperone (1):
- LOC4349284 (cytochrome c-type biogenesis protein CcmE homolog, mitochondrial)

Apocytochrome-heme assembly complex (1):
LOC4329000

MapMan bin: Cellular respiration > oxidative phosphorylation > cytochrome c > CCM cytochrome c maturation system (system I)
Identifier: 2.4.4.2
Parent bin: Cellular respiration > oxidative phosphorylation > cytochrome c
Child terms with annotated genes: Cellular respiration > oxidative phosphorylation > cytochrome c > CCM cytochrome c maturation system (system I) > CcmABC complex (1); Cellular respiration > oxidative phosphorylation > cytochrome c > CCM cytochrome c maturation system (system I) > heme chaperone (CcmE) (1); Cellular respiration > oxidative phosphorylation > cytochrome c > CCM cytochrome c maturation system (system I) > apocytochrome-heme assembly complex (1)
